Pathway: Bacterial chemotaxis - Rhodothermus marinus DSM 4252
KEGG pathway rmr02030
Organism: Rhodothermus marinus DSM 4252 (Prokaryotes > Bacteria > Rhodothermota > Rhodothermus)
Projected from a reference pathway through KEGG orthologs, so not all of it need apply to this organism.
Class: Cellular Processes > Cell motility

Chemotaxis is the process by which cells sense chemical gradients in their environment and then move towards more favorable conditions. In chemotaxis, events at the receptors control autophosphorylation of the CheA histidine kinase, and the phosphohistidine is the substrate for the response regulator CheY, which catalyzes the transfer of the phosphoryl group to a conserved aspartate. The resulting CheY-P can interact with the switch mechanism in the motor. This interaction causes a change in behavior, such as in direction or speed of rotation of flagella.

[Interactions and regulation (reference wiring, genes placed by orthology)]
Rmar_0773 [cheA] activates Rmar_0775 [cheY]/Rmar_0776 [cheY]/Rmar_2244 [cheY] and Rmar_0772 [cheB] by phosphorylation.
Rmar_0772 [cheB] activates and inhibits Rmar_0071 [mcp] group (Rmar_0071 [mcp], Rmar_2782 [mcp], Rmar_2177 [mcp], Rmar_2870 [mcp], Rmar_1624 [mcp]) by demethylation.
Rmar_0071 [mcp] group activates the complex of Rmar_0779 [cheW] + Rmar_0773 [cheA].
Rmar_0775 [cheY]/Rmar_0776 [cheY]/Rmar_2244 [cheY] acts indirectly on the complex of Rmar_0767 [fliN] + Rmar_0768 [fliM] + Rmar_0789 [fliG].
The complex of Rmar_0767 [fliN] + Rmar_0768 [fliM] + Rmar_0789 [fliG] acts indirectly on the complex of Rmar_0771 [motA] + Rmar_0153 [motB]/Rmar_0770 [motB].
Rmar_0777 [cheR] activates and inhibits Rmar_0071 [mcp] group by methylation.
Rmar_0767 [fliN] inhibits Rmar_0775 [cheY]/Rmar_0776 [cheY]/Rmar_2244 [cheY] by dephosphorylation.

[Genes]
Rmar_0071: methyl-accepting chemotaxis sensory transducer [K03406]
Rmar_2782: methyl-accepting chemotaxis sensory transducer [K03406]
Rmar_2177: methyl-accepting chemotaxis sensory transducer [K03406]
Rmar_2870: methyl-accepting chemotaxis sensory transducer [K03406]
Rmar_1624: methyl-accepting chemotaxis sensory transducer [K03406]
Rmar_0773: CheA signal transduction histidine kinase [K03407; EC 2.7.13.3]
Rmar_0779: CheW protein [K03408]
Rmar_0775: response regulator receiver protein [K03413]
Rmar_0776: response regulator receiver protein [K03413]
Rmar_2244: response regulator receiver protein [K03413]
Rmar_0772: response regulator receiver modulated CheB methylesterase [K03412; EC 3.1.1.61, 3.5.1.44]
Rmar_0777: MCP methyltransferase, CheR-type [K00575; EC 2.1.1.80]
Rmar_0789: flagellar motor switch protein FliG [K02410]
Rmar_0768: flagellar motor switch protein FliM [K02416]
Rmar_0767: flagellar motor switch protein FliN [K02417]
Rmar_0771: MotA/TolQ/ExbB proton channel [K02556]
Rmar_0153: OmpA/MotB domain protein [K02557]
Rmar_0770: OmpA/MotB domain protein [K02557]
